Type VII secretion system in Halotalea alkalilenta IHB B 13600

Genome GCF_001648175.1 (Gammaproteobacteria); 1 of 11 orthologous groups present.

- EccA, AAA family ATPase, includes type VII secretion system ATPase EccA (COG1223): A5892_RS11015 (WP_064122842.1, 384 aa)
Not found in this genome: EccB (COG6049), EccC (COG6062), EccE (COG6050), EspE (COG6052), EspF (COG6053), EspG (COG6054), EspH (COG6055), EspJ (COG6056), EspK (COG6057), EssA (COG6051)
